A KEGG organism pathway
Organism: Rhodococcus indonesiensis (Prokaryotes > Bacteria > Actinomycetota > Rhodococcus)
The steps and any description are KEGG's general ones. This genome's genes are matched to them by orthology.
Only part of this genome's gene assignments is listed here.

Reaction sequence 1 (genes listed for only part of it)
1) 5-Phospho-alpha-D-ribose 1-diphosphate + L-Glutamine => 5-Phosphoribosylamine. 5-Phosphoribosylamine + Diphosphate + L-Glutamate <=> L-Glutamine + 5-Phospho-alpha-D-ribose 1-diphosphate + H2O (R01072, EC 2.4.2.14). Catalysed by amidophosphoribosyltransferase: purF (ACM26Y_04865).
2) 5-Phosphoribosylamine => 5'-Phosphoribosylglycinamide. Reaction R04144.
3) 5'-Phosphoribosylglycinamide => 5'-Phosphoribosyl-N-formylglycinamide. Reaction R04325 or R06974.
4) 5'-Phosphoribosyl-N-formylglycinamide => 2-(Formamido)-N1-(5'-phosphoribosyl)acetamidine. ATP + 5'-Phosphoribosyl-N-formylglycinamide + L-Glutamine + H2O <=> ADP + Orthophosphate + 2-(Formamido)-N1-(5'-phosphoribosyl)acetamidine + L-Glutamate (R04463, EC 6.3.5.3). Catalysed by phosphoribosylformylglycinamidine synthase subunit PurS: purS (ACM26Y_04785); phosphoribosylformylglycinamidine synthase subunit PurQ / glutaminase: purQ (ACM26Y_04790); phosphoribosylformylglycinamidine synthase subunit PurL: purL (ACM26Y_04845).
5) 2-(Formamido)-N1-(5'-phosphoribosyl)acetamidine => Aminoimidazole ribotide. ATP + 2-(Formamido)-N1-(5'-phosphoribosyl)acetamidine <=> ADP + Orthophosphate + Aminoimidazole ribotide (R04208, EC 6.3.3.1). Catalysed by phosphoribosylformylglycinamidine cyclo-ligase: purM (ACM26Y_04870).
6) Aminoimidazole ribotide => 5-Carboxyamino-1-(5-phospho-D-ribosyl)imidazole. Reaction R07404.
7) 5-Carboxyamino-1-(5-phospho-D-ribosyl)imidazole <=> 1-(5-Phospho-D-ribosyl)-5-amino-4-imidazolecarboxylate. Reaction R07405.
8) 1-(5-Phospho-D-ribosyl)-5-amino-4-imidazolecarboxylate <=> 1-(5'-Phosphoribosyl)-5-amino-4-(N-succinocarboxamide)-imidazole. Reaction R04591.
9) 1-(5'-Phosphoribosyl)-5-amino-4-(N-succinocarboxamide)-imidazole <=> 1-(5'-Phosphoribosyl)-5-amino-4-imidazolecarboxamide. 1-(5'-Phosphoribosyl)-5-amino-4-(N-succinocarboxamide)-imidazole <=> Fumarate + 1-(5'-Phosphoribosyl)-5-amino-4-imidazolecarboxamide (R04559, EC 4.3.2.2). Catalysed by adenylosuccinate lyase: purB (ACM26Y_04360).
10) 1-(5'-Phosphoribosyl)-5-amino-4-imidazolecarboxamide => 1-(5'-Phosphoribosyl)-5-formamido-4-imidazolecarboxamide. 10-Formyltetrahydrofolate + 1-(5'-Phosphoribosyl)-5-amino-4-imidazolecarboxamide <=> Tetrahydrofolate + 1-(5'-Phosphoribosyl)-5-formamido-4-imidazolecarboxamide (R04560, EC 2.1.2.3). Catalysed by phosphoribosylaminoimidazolecarboxamide formyltransferase / IMP cyclohydrolase: purH (ACM26Y_06150).
11) 1-(5'-Phosphoribosyl)-5-formamido-4-imidazolecarboxamide <=> IMP. IMP + H2O <=> 1-(5'-Phosphoribosyl)-5-formamido-4-imidazolecarboxamide (R01127, EC 3.5.4.10). Catalysed by phosphoribosylaminoimidazolecarboxamide formyltransferase / IMP cyclohydrolase: purH.

Reaction sequence 2 (genes listed for only part of it)
1) IMP => N6-(1,2-Dicarboxyethyl)-AMP. Reaction R01135.
2) N6-(1,2-Dicarboxyethyl)-AMP => AMP. N6-(1,2-Dicarboxyethyl)-AMP <=> Fumarate + AMP (R01083, EC 4.3.2.2). Catalysed by adenylosuccinate lyase: purB.
3) AMP <=> ADP. Reaction R00127 or R00333.
4) ADP <=> ATP. ATP + NDP <=> ADP + Nucleoside triphosphate (R00331, EC 2.7.4.6). Catalysed by nucleoside-diphosphate kinase: ndk (ACM26Y_10110).

Reaction sequence 3 (genes listed for only part of it)
1) IMP => Xanthosine 5'-phosphate. Reaction R01130.
2) Xanthosine 5'-phosphate => GMP. ATP + Xanthosine 5'-phosphate + Ammonia <=> AMP + Diphosphate + GMP (R01230, EC 6.3.5.2). Catalysed by GMP synthase (glutamine-hydrolysing): guaA (ACM26Y_17005). Alternatively: ATP + Xanthosine 5'-phosphate + L-Glutamine + H2O <=> AMP + Diphosphate + GMP + L-Glutamate (R01231, EC 6.3.5.2). Catalysed by GMP synthase (glutamine-hydrolysing): guaA.
3) GMP <=> GDP. Reaction R00332.
4) GDP <=> GTP. ATP + GDP <=> ADP + GTP (R00330, EC 2.7.4.6). Catalysed by nucleoside-diphosphate kinase: ndk.

Further reactions
Hypoxanthine => IMP. IMP + Diphosphate <=> Hypoxanthine + 5-Phospho-alpha-D-ribose 1-diphosphate (R01132, EC 2.4.2.8). Catalysed by hypoxanthine phosphoribosyltransferase: hpt (ACM26Y_02865).
dADP <=> dATP. ATP + dADP <=> ADP + dATP (R01137, EC 2.7.4.6). Catalysed by nucleoside-diphosphate kinase: ndk.
Xanthine => Xanthosine 5'-phosphate. Xanthosine 5'-phosphate + Diphosphate <=> Xanthine + 5-Phospho-alpha-D-ribose 1-diphosphate (R02142, EC 2.4.2.8). Catalysed by hypoxanthine phosphoribosyltransferase: hpt.
GMP => IMP. IMP + Ammonia + NADP+ <=> GMP + NADPH + H+ (R01134, EC 1.7.1.7). Catalysed by GMP reductase: ACM26Y_13120.
Guanine => GMP. GMP + Diphosphate <=> Guanine + 5-Phospho-alpha-D-ribose 1-diphosphate (R01229, EC 2.4.2.8). Catalysed by hypoxanthine phosphoribosyltransferase: hpt.
dGDP <=> dGTP. ATP + dGDP <=> ADP + dGTP (R01857, EC 2.7.4.6). Catalysed by nucleoside-diphosphate kinase: ndk.
N6-Succino-2-amino-2'-deoxyadenylate => dZMP. N6-Succino-2-amino-2'-deoxyadenylate <=> dZMP + Fumarate (R12851, EC 4.3.2.2). Catalysed by adenylosuccinate lyase: purB.
dZDP => dZTP. dZDP + ATP <=> dZTP + ADP (R12853, EC 2.7.4.6). Catalysed by nucleoside-diphosphate kinase: ndk.
IDP <=> ITP. ATP + IDP <=> ADP + ITP (R00722, EC 2.7.4.6). Catalysed by nucleoside-diphosphate kinase: ndk.
alpha-D-Ribose 1-phosphate <=> D-Ribose 5-phosphate (R01057, EC 5.4.2.2). Catalysed by phosphoglucomutase: pgm (ACM26Y_15900).
dIDP <=> dITP. ATP + dIDP <=> ADP + dITP (R03530, EC 2.7.4.6). Catalysed by nucleoside-diphosphate kinase: ndk.
Sulfate => Adenylyl sulfate. ATP + Sulfate <=> Diphosphate + Adenylyl sulfate (R00529, EC 2.7.7.4). Catalysed by sulfate adenylyltransferase subunit 2: cysD (ACM26Y_09125), cysD (ACM26Y_15280).

Name of this pathway: Purine metabolism - Rhodococcus indonesiensis
KEGG pathway rio00230
Class: Metabolism > Nucleotide metabolism

Modules complete in this genome
De novo purine biosynthesis, PRPP + glutamine => IMP (M00048)
Adenine ribonucleotide biosynthesis, IMP => ADP,ATP (M00049)
